L-leucine biosynthesis in Janibacter melonis

Class: Amino-acid biosynthesis. Proteins placed by automatic annotation (unreviewed entries).

Sub-pathway: L-leucine from 3-methyl-2-oxobutanoate
Step 1 of 4: 2-isopropylmalate synthase (EC 2.3.3.13). Genes: leuA (AWH69_08665, A0A176QE69)
  3-methyl-2-oxobutanoate + acetyl-CoA + H2O = (2S)-2-isopropylmalate + CoA + H(+) [RHEA:21524]
Step 2 of 4: 3-isopropylmalate dehydratase (EC 4.2.1.33). Genes: leuD (AWH69_09315, A0A176QA97), leuC (AWH69_09310, A0A176QAE6)
  (2R,3S)-3-isopropylmalate = (2S)-2-isopropylmalate [RHEA:32287]
Step 3 of 4: 3-isopropylmalate dehydrogenase (EC 1.1.1.85). Genes: leuB (AWH69_09245, A0A176QAD8)
  (2R,3S)-3-isopropylmalate + NAD(+) = 4-methyl-2-oxopentanoate + CO2 + NADH [RHEA:32271]
Step 4 of 4: branched-chain-amino-acid transaminase (EC 2.6.1.42). Genes: AWH69_09250 (A0A176QA86)
  L-isoleucine + 2-oxoglutarate = (S)-3-methyl-2-oxopentanoate + L-glutamate [RHEA:24801]
  L-valine + 2-oxoglutarate = 3-methyl-2-oxobutanoate + L-glutamate [RHEA:24813]
  L-leucine + 2-oxoglutarate = 4-methyl-2-oxopentanoate + L-glutamate [RHEA:18321]
